Organism: Marchantia polymorpha
Source: MapMan bin assignment (PLAZA 5.0)

Subunit alpha (1):
Mapoly0147s0018

Subunit beta (1):
Mapoly0043s0120

MapMan bin: Protein homeostasis > protein quality control > ribosome-associated chaperone activities > NAC chaperone heterodimer
Identifier: 19.1.2.1
Parent bin: Protein homeostasis > protein quality control > ribosome-associated chaperone activities
Child terms with annotated genes: Protein homeostasis > protein quality control > ribosome-associated chaperone activities > NAC chaperone heterodimer > subunit alpha (1); Protein homeostasis > protein quality control > ribosome-associated chaperone activities > NAC chaperone heterodimer > subunit beta (1)
